ORGLA01G0040900 targets (part 10 of 15)
Oryza glaberrima, PlantRegMap

Genes with the motif in their promoter, continued:
EPlOGLG00000029774, ORGLA02G0265900, EPlOGLG00000002510, ORGLA09G0136800, ORGLA07G0150900, EPlOGLG00000026986, EPlOGLG00000021363, ORGLA07G0052300, ORGLA02G0001300, ORGLA01G0054900, ORGLA03G0371000, ORGLA06G0163500, ORGLA02G0145100, EPlOGLG00000031551, ORGLA03G0112600, ORGLA04G0218900, ORGLA10G0127600, ORGLA08G0047300, ORGLA11G0082200, ORGLA06G0008600, ORGLA02G0209900, ORGLA01G0088300, EPlOGLG00000029681, ORGLA02G0075700, ORGLA11G0041300,
ORGLA12G0098100, ORGLA07G0041200, ORGLA09G0101900, ORGLA09G0030600, ORGLA05G0185700, ORGLA08G0091600, EPlOGLG00000040364, ORGLA06G0018600, ORGLA01G0186500, EPlOGLG00000023696, ORGLA02G0029100, ORGLA08G0125500, ORGLA02G0203300, ORGLA02G0063100, ORGLA11G0008600, ORGLA04G0112300, ORGLA05G0046700, ORGLA03G0086800, ORGLA05G0247700, ORGLA12G0130800, ORGLA04G0163700, ORGLA01G0233700, ORGLA12G0033900, ORGLA04G0266800, ORGLA02G0179800,
ORGLA03G0050200, ORGLA10G0012500, ORGLA06G0226500, ORGLA02G0068000, ORGLA04G0040000, ORGLA01G0110000, ORGLA07G0198300, ORGLA10G0080300, EPlOGLG00000009168, EPlOGLG00000003178, ORGLA05G0170500, EPlOGLG00000035491, ORGLA01G0145400, EPlOGLG00000006790, ORGLA02G0054000, ORGLA06G0067900, EPlOGLG00000019939, ORGLA10G0093900, ORGLA03G0191000, ORGLA05G0116000, ORGLA03G0034100, EPlOGLG00000030301, ORGLA10G0128100, EPlOGLG00000040244, ORGLA10G0139800,
ORGLA12G0089500, ORGLA02G0161400, ORGLA03G0259000, ORGLA07G0257400, ORGLA11G0003800, ORGLA05G0025000, ORGLA05G0025100, ORGLA10G0083000, ORGLA05G0172500, ORGLA05G0049000, EPlOGLG00000016080, ORGLA05G0003700, ORGLA07G0251700, ORGLA02G0174900, ORGLA04G0112000, ORGLA02G0259300, ORGLA03G0342000, ORGLA06G0187000, ORGLA03G0130000, ORGLA02G0256100, ORGLA06G0212500, ORGLA05G0188600, EPlOGLG00000002723, ORGLA10G0064900, ORGLA05G0050600,
ORGLA04G0263100, ORGLA03G0312000, EPlOGLG00000033586, ORGLA07G0093000, ORGLA06G0069000, ORGLA02G0045100, EPlOGLG00000029130, ORGLA06G0165600, ORGLA05G0230700, ORGLA03G0264400, ORGLA04G0215200, ORGLA03G0249100, ORGLA11G0179800, EPlOGLG00000000815, EPlOGLG00000027047, EPlOGLG00000004629, ORGLA03G0285900, ORGLA02G0012400, ORGLA07G0019200, ORGLA09G0119800, EPlOGLG00000008539, EPlOGLG00000041035, ORGLA07G0097200, ORGLA04G0080900, ORGLA01G0170000,
EPlOGLG00000011462, ORGLA06G0122100, ORGLA02G0297900, ORGLA07G0155500, ORGLA04G0073400, ORGLA04G0093600, ORGLA01G0359500, EPlOGLG00000023936, ORGLA06G0247800, ORGLA07G0131300, EPlOGLG00000024012, ORGLA04G0202700, ORGLA09G0119000, EPlOGLG00000010915, ORGLA05G0067800, ORGLA05G0068700, EPlOGLG00000037501, ORGLA01G0263600, ORGLA06G0059700, ORGLA08G0219300, ORGLA08G0181500, EPlOGLG00000024773, ORGLA04G0007700, EPlOGLG00000001903, ORGLA05G0113900,
ORGLA11G0135200, EPlOGLG00000009461, ORGLA02G0187500, ORGLA03G0307000, ORGLA03G0348300, ORGLA08G0231200, ORGLA01G0023200, ORGLA11G0056300, EPlOGLG00000035677, ORGLA06G0084900, EPlOGLG00000004453, ORGLA03G0355800, ORGLA06G0131400, ORGLA08G0125100, EPlOGLG00000029335, ORGLA03G0186600, ORGLA10G0095300, ORGLA03G0161000, EPlOGLG00000021946, ORGLA07G0137000, ORGLA01G0188600, ORGLA05G0127500, ORGLA10G0019400, EPlOGLG00000024089, EPlOGLG00000020094,
EPlOGLG00000000993, ORGLA02G0099700, EPlOGLG00000021111, ORGLA02G0133300, EPlOGLG00000038550, EPlOGLG00000038724, ORGLA12G0174100, ORGLA03G0095300, ORGLA12G0118200, ORGLA07G0160300, ORGLA04G0122900, EPlOGLG00000027052, EPlOGLG00000018822, EPlOGLG00000018482, ORGLA11G0041400, ORGLA04G0059800, ORGLA08G0078500, ORGLA01G0068400, ORGLA04G0025700, ORGLA12G0093300, EPlOGLG00000034063, EPlOGLG00000008532, ORGLA08G0172900, ORGLA01G0185100, ORGLA01G0280000,
ORGLA05G0224400, ORGLA07G0089800, ORGLA03G0332400, ORGLA02G0247900, ORGLA08G0092900, EPlOGLG00000034264, ORGLA07G0187600, ORGLA03G0371200, ORGLA01G0197500, ORGLA03G0385000, ORGLA07G0259000, ORGLA04G0031000, ORGLA01G0255200, ORGLA03G0264500, EPlOGLG00000033418, ORGLA06G0062100, ORGLA10G0076300, ORGLA05G0203800, ORGLA03G0138100, ORGLA04G0168100, EPlOGLG00000017765, EPlOGLG00000018451, ORGLA07G0204000, ORGLA05G0030600, ORGLA01G0251500,
ORGLA07G0067800, ORGLA01G0198000, ORGLA06G0301000, ORGLA07G0094200, ORGLA12G0102900, ORGLA05G0115300, ORGLA05G0137900, EPlOGLG00000031911, ORGLA06G0139400, ORGLA04G0029400, ORGLA06G0084200, ORGLA08G0057700, ORGLA06G0094300, EPlOGLG00000006469, ORGLA01G0175000, ORGLA01G0081500, EPlOGLG00000029582, ORGLA03G0141300, EPlOGLG00000033585, ORGLA03G0355200, EPlOGLG00000006253, ORGLA02G0277000, ORGLA03G0407900, ORGLA02G0147200, ORGLA11G0009700,
EPlOGLG00000021495, ORGLA01G0187300, ORGLA05G0126900, ORGLA05G0175900, EPlOGLG00000025401, ORGLA03G0007800, ORGLA03G0229100, ORGLA05G0142900, ORGLA02G0197000, EPlOGLG00000028797, ORGLA05G0115700, ORGLA03G0185000, ORGLA08G0185100, ORGLA01G0344100, ORGLA08G0024300, ORGLA02G0057800, ORGLA02G0269100, ORGLA06G0158100, ORGLA05G0193200, EPlOGLG00000013793, ORGLA10G0085000, ORGLA02G0315200, ORGLA01G0304200, ORGLA03G0411600, ORGLA08G0175700,
ORGLA07G0113600, EPlOGLG00000002186, ORGLA08G0123400, ORGLA02G0185600, ORGLA09G0163500, ORGLA03G0330900, ORGLA12G0010700, ORGLA08G0062000, ORGLA06G0192600, ORGLA04G0021200, ORGLA12G0059600, ORGLA04G0112400, ORGLA01G0267300, ORGLA02G0236100, ORGLA04G0145300, EPlOGLG00000020496, ORGLA01G0094200, ORGLA12G0170300, ORGLA03G0215300, ORGLA10G0039200, ORGLA08G0087700, ORGLA01G0208100, ORGLA03G0350500, ORGLA11G0160900, ORGLA09G0124500,
ORGLA10G0082500, ORGLA07G0019900, EPlOGLG00000035875, ORGLA04G0278300, EPlOGLG00000024583, ORGLA09G0175700, ORGLA03G0057600, EPlOGLG00000019987, ORGLA01G0112100, EPlOGLG00000010760, ORGLA01G0261300, EPlOGLG00000023970, ORGLA03G0106100, EPlOGLG00000039568, ORGLA02G0230500, ORGLA05G0092100, EPlOGLG00000034178, ORGLA02G0333900, ORGLA05G0189500, EPlOGLG00000031812, ORGLA04G0112100, ORGLA05G0107100, ORGLA07G0190300, ORGLA11G0070800, EPlOGLG00000009937,
ORGLA02G0278100, ORGLA12G0001300, ORGLA02G0280800, ORGLA08G0231900, ORGLA03G0004300, ORGLA04G0157600, ORGLA12G0198500, ORGLA05G0077000, ORGLA04G0102200, ORGLA05G0200400, ORGLA07G0195700, ORGLA01G0215100, ORGLA03G0335400, ORGLA01G0220000, EPlOGLG00000020804, ORGLA03G0407500, ORGLA09G0121400, EPlOGLG00000014265, EPlOGLG00000019914, ORGLA08G0226200, ORGLA05G0002000, ORGLA06G0081600, ORGLA07G0185200, EPlOGLG00000031556, EPlOGLG00000013404,
ORGLA02G0020800, EPlOGLG00000031852, EPlOGLG00000020205, ORGLA11G0178700, ORGLA08G0004300, EPlOGLG00000022977, ORGLA01G0026500, ORGLA03G0014100, ORGLA01G0400000, ORGLA09G0118300, EPlOGLG00000033741, EPlOGLG00000025272, ORGLA03G0268200, ORGLA01G0401200, ORGLA11G0050700, EPlOGLG00000025491, ORGLA07G0191700, ORGLA05G0059200, ORGLA03G0048900, ORGLA05G0212200, EPlOGLG00000031610, ORGLA06G0169500, EPlOGLG00000009500, ORGLA06G0005200, ORGLA12G0012400,
EPlOGLG00000018238, EPlOGLG00000004305, ORGLA03G0163700, EPlOGLG00000005281, ORGLA08G0192700, ORGLA06G0069400, EPlOGLG00000040463, ORGLA05G0211700, ORGLA12G0072000, EPlOGLG00000024139, ORGLA11G0218800, ORGLA01G0021100, ORGLA03G0234200, ORGLA10G0127700, ORGLA12G0086500, ORGLA01G0328300, EPlOGLG00000020339, ORGLA11G0070500, ORGLA05G0147400, EPlOGLG00000019842, ORGLA03G0358700, EPlOGLG00000013975, ORGLA10G0166800, ORGLA08G0158700, ORGLA03G0227000,
ORGLA12G0127300, ORGLA02G0089200, ORGLA08G0034600, ORGLA11G0071100, ORGLA06G0228600, EPlOGLG00000024731, EPlOGLG00000026821, ORGLA03G0324500, ORGLA11G0153800, ORGLA01G0365800, ORGLA06G0236200, ORGLA09G0117800, ORGLA03G0239900, ORGLA03G0071400, ORGLA10G0138000, EPlOGLG00000007031, ORGLA03G0181100, ORGLA07G0227300, ORGLA08G0192600, ORGLA11G0142000, ORGLA07G0187000, ORGLA09G0014900, EPlOGLG00000020996, ORGLA07G0030000, ORGLA05G0218300,
ORGLA10G0071600, ORGLA10G0067300, ORGLA12G0056900, ORGLA10G0013500, ORGLA03G0279100, EPlOGLG00000023959, EPlOGLG00000034137, ORGLA05G0239500, ORGLA03G0094100, ORGLA02G0166100, ORGLA01G0055800, EPlOGLG00000015553, EPlOGLG00000017355, ORGLA09G0152800, ORGLA12G0055000, ORGLA04G0268100, EPlOGLG00000025449, EPlOGLG00000032673, ORGLA04G0139700, EPlOGLG00000015163, EPlOGLG00000035721, ORGLA06G0230900, ORGLA09G0004400, ORGLA06G0077400, ORGLA04G0093400,
EPlOGLG00000001266, ORGLA11G0086500, ORGLA08G0108400, EPlOGLG00000039622, ORGLA07G0075800, ORGLA04G0224700, EPlOGLG00000039880, EPlOGLG00000024478, ORGLA12G0022900, EPlOGLG00000016847, ORGLA08G0080700, EPlOGLG00000001874, ORGLA04G0270000, ORGLA08G0211200, EPlOGLG00000019100, ORGLA02G0184700, ORGLA02G0205700, ORGLA04G0113100, ORGLA11G0173600, EPlOGLG00000033539, ORGLA03G0287300, EPlOGLG00000030097, ORGLA08G0110000, ORGLA08G0133200, ORGLA07G0039600,
ORGLA06G0227100, ORGLA01G0136100, ORGLA01G0306600, ORGLA01G0304900, ORGLA10G0053900, ORGLA03G0194900, ORGLA09G0060400, ORGLA11G0040900, ORGLA06G0076800, ORGLA03G0053800, ORGLA04G0209700, ORGLA11G0103300, ORGLA07G0090300, ORGLA01G0083000, EPlOGLG00000035992, ORGLA08G0022500, ORGLA02G0067900, EPlOGLG00000001993, ORGLA06G0166300, ORGLA01G0176800, EPlOGLG00000020061, ORGLA03G0114900, ORGLA02G0263900, ORGLA10G0115500, ORGLA08G0179500,
ORGLA03G0280200, ORGLA04G0234600, ORGLA06G0129100, ORGLA05G0166400, ORGLA04G0074900, ORGLA02G0316600, ORGLA03G0103800, ORGLA10G0071800, ORGLA12G0136200, ORGLA05G0041500, ORGLA01G0154900, EPlOGLG00000002326, ORGLA12G0156100, ORGLA01G0262500, ORGLA04G0099900, ORGLA11G0032300, ORGLA04G0045200, EPlOGLG00000024472, EPlOGLG00000001205, ORGLA10G0119400, ORGLA01G0061700, ORGLA02G0077700, EPlOGLG00000016544, ORGLA07G0220400, ORGLA07G0046400,
ORGLA02G0086900, EPlOGLG00000031836, ORGLA02G0022800, ORGLA01G0256300, ORGLA03G0374700, ORGLA08G0198800, ORGLA06G0036300, EPlOGLG00000009843, ORGLA04G0130000, ORGLA08G0202800, ORGLA06G0099400, ORGLA04G0038200, ORGLA08G0215800, ORGLA07G0117400, ORGLA03G0306400, ORGLA02G0186400, ORGLA01G0145300, ORGLA10G0099700, EPlOGLG00000025667, EPlOGLG00000038291, ORGLA10G0134300, ORGLA04G0189800, ORGLA03G0147000, ORGLA04G0235300, EPlOGLG00000024982,
ORGLA04G0133700, ORGLA03G0360600, ORGLA03G0027500, ORGLA02G0220600, EPlOGLG00000038178, EPlOGLG00000023190, EPlOGLG00000032216, EPlOGLG00000031425, EPlOGLG00000031835, EPlOGLG00000032232, EPlOGLG00000006532, EPlOGLG00000020054, ORGLA01G0100300, EPlOGLG00000035808, EPlOGLG00000010483, ORGLA01G0315600, ORGLA04G0101000, ORGLA02G0329300, ORGLA02G0121200, EPlOGLG00000023580, ORGLA04G0269200, ORGLA12G0067700, EPlOGLG00000032643, ORGLA02G0047600, ORGLA06G0299500,
ORGLA03G0232200, EPlOGLG00000025070, ORGLA08G0099400, ORGLA03G0076900, EPlOGLG00000029729, ORGLA10G0046000, ORGLA04G0202900, ORGLA01G0379900, EPlOGLG00000032322, EPlOGLG00000018644, ORGLA06G0223600, ORGLA11G0138900, ORGLA08G0021600, EPlOGLG00000012894, ORGLA08G0088600, EPlOGLG00000032989, ORGLA02G0251200, ORGLA03G0224100, EPlOGLG00000010469, EPlOGLG00000023940, ORGLA03G0077700, ORGLA04G0069700, ORGLA06G0065400, EPlOGLG00000029614, ORGLA10G0139100,
ORGLA06G0213800, ORGLA11G0146000, ORGLA01G0330100, ORGLA06G0256500, ORGLA02G0019700, ORGLA12G0107200, ORGLA02G0309500, ORGLA01G0062900, ORGLA01G0346300, ORGLA03G0403500, EPlOGLG00000034190, ORGLA07G0072600, EPlOGLG00000034371, ORGLA11G0126100, ORGLA02G0028800, ORGLA01G0084000, ORGLA06G0233900, ORGLA12G0068000, ORGLA01G0103800, ORGLA11G0188700, ORGLA08G0126500, EPlOGLG00000022502, ORGLA07G0092400, EPlOGLG00000015488, ORGLA12G0098300,
ORGLA06G0082100, EPlOGLG00000041077, ORGLA11G0126400, ORGLA01G0041000, ORGLA12G0031000, ORGLA06G0170200, ORGLA06G0023700, ORGLA12G0204000, ORGLA02G0037500, EPlOGLG00000013556, EPlOGLG00000040860, ORGLA06G0124400, ORGLA07G0059900, ORGLA07G0181200, ORGLA08G0186300, ORGLA06G0020300, ORGLA09G0047600, ORGLA03G0322000, ORGLA08G0005000, ORGLA03G0261300, ORGLA03G0317300, ORGLA06G0042600, ORGLA11G0110700, ORGLA03G0057500, ORGLA10G0132900,
ORGLA06G0243000, ORGLA02G0137400, EPlOGLG00000034180, ORGLA02G0298800, ORGLA04G0229200, ORGLA06G0111900, ORGLA05G0229800, EPlOGLG00000019641, ORGLA01G0011700, EPlOGLG00000016349, EPlOGLG00000005141, ORGLA06G0052100, ORGLA04G0259500, EPlOGLG00000026643, EPlOGLG00000007813, ORGLA08G0210400, ORGLA04G0243700, ORGLA08G0222700, ORGLA05G0216300, ORGLA05G0238500, ORGLA12G0112500, ORGLA11G0082800, EPlOGLG00000000827, EPlOGLG00000027094, EPlOGLG00000020230,
EPlOGLG00000003730, ORGLA07G0196000, ORGLA12G0150700, ORGLA05G0020100, ORGLA08G0071700, ORGLA01G0275400, ORGLA04G0006900, ORGLA01G0285300, ORGLA12G0020600, ORGLA04G0238300, EPlOGLG00000040323, EPlOGLG00000003246, ORGLA06G0059400, ORGLA08G0225900, ORGLA02G0148400, ORGLA03G0312400, ORGLA09G0074400, EPlOGLG00000020525, ORGLA12G0135900, ORGLA04G0141900, ORGLA05G0048000, ORGLA11G0019000, EPlOGLG00000025495, ORGLA07G0177100, ORGLA06G0043900,
ORGLA06G0176100, ORGLA02G0276000, ORGLA06G0050200, ORGLA11G0121400, ORGLA01G0107600, ORGLA08G0133800, ORGLA09G0021300, ORGLA12G0163800, ORGLA07G0259500, EPlOGLG00000025741, EPlOGLG00000032299, EPlOGLG00000026704, EPlOGLG00000014610, EPlOGLG00000011883, ORGLA10G0094200, ORGLA02G0041000, ORGLA09G0017600, ORGLA09G0010100, EPlOGLG00000013200, ORGLA04G0213500, ORGLA04G0122700, ORGLA11G0141500, ORGLA07G0150300, ORGLA06G0102800, ORGLA07G0090200,
ORGLA06G0194200, EPlOGLG00000033604, ORGLA06G0218100, ORGLA12G0204300, ORGLA02G0144200, ORGLA05G0229200, ORGLA10G0073200, EPlOGLG00000003335, ORGLA01G0206900, ORGLA01G0021600, ORGLA06G0067100, ORGLA04G0075600, ORGLA12G0172600, ORGLA07G0067200, ORGLA08G0157100, EPlOGLG00000002121, EPlOGLG00000019291, ORGLA03G0272200, EPlOGLG00000033396, ORGLA02G0073800, ORGLA06G0201600, EPlOGLG00000014845, ORGLA01G0239400, EPlOGLG00000033285, ORGLA11G0159300,
ORGLA06G0089100, ORGLA03G0416600, ORGLA03G0337300, ORGLA08G0188000, ORGLA05G0174300, ORGLA07G0060300, ORGLA02G0149400, ORGLA08G0136800, ORGLA01G0144500, ORGLA02G0256800, ORGLA11G0045400, ORGLA10G0114400, ORGLA07G0151000, ORGLA01G0229400, ORGLA11G0103600, ORGLA07G0181700, ORGLA12G0127200, ORGLA01G0131200, EPlOGLG00000033950, EPlOGLG00000031839, ORGLA02G0325200, ORGLA04G0225100, ORGLA06G0228300, ORGLA10G0095400, EPlOGLG00000001961,
EPlOGLG00000031696, ORGLA03G0350300, EPlOGLG00000020837, ORGLA05G0075200, ORGLA03G0301200, ORGLA07G0189300, ORGLA08G0094000, ORGLA03G0360500, ORGLA03G0325100, EPlOGLG00000030238, ORGLA06G0024600, EPlOGLG00000035625, EPlOGLG00000027066, EPlOGLG00000001668, ORGLA01G0357900, ORGLA12G0166300, ORGLA09G0077200, ORGLA01G0213000, ORGLA09G0108800, EPlOGLG00000017961, ORGLA02G0070900, ORGLA03G0354700, ORGLA03G0265300, EPlOGLG00000002246, ORGLA01G0093800,
EPlOGLG00000026936, ORGLA04G0221600, ORGLA03G0052100, ORGLA05G0170600, ORGLA02G0353200, ORGLA12G0058000, ORGLA04G0046400, ORGLA02G0077300, ORGLA02G0233200, ORGLA09G0034400, ORGLA01G0180600, ORGLA12G0139800, EPlOGLG00000000831, EPlOGLG00000005177, ORGLA01G0303700, ORGLA05G0155800, EPlOGLG00000005734, ORGLA07G0109200, EPlOGLG00000008925, ORGLA01G0120200, ORGLA01G0270200, ORGLA09G0128500, EPlOGLG00000020244, ORGLA02G0169200, ORGLA08G0217300,
EPlOGLG00000035559, ORGLA12G0002500, ORGLA12G0172100, ORGLA03G0186200, ORGLA01G0232900, ORGLA03G0359700, ORGLA09G0124900, ORGLA02G0081800, ORGLA03G0194700, ORGLA03G0206200, ORGLA08G0039700, ORGLA04G0133600, EPlOGLG00000032350, EPlOGLG00000035793, ORGLA04G0259900, ORGLA12G0165700, ORGLA05G0124500, ORGLA02G0319900, ORGLA01G0288300, ORGLA08G0154900, ORGLA08G0153800, EPlOGLG00000000737, ORGLA08G0006800, ORGLA09G0125600, ORGLA06G0257000,
ORGLA02G0307500, ORGLA09G0161400, EPlOGLG00000012320, EPlOGLG00000019625, ORGLA06G0016000, ORGLA01G0079800, ORGLA03G0371100, ORGLA08G0121300, ORGLA11G0091400, ORGLA03G0209700, EPlOGLG00000039612, EPlOGLG00000024739, ORGLA10G0054200, EPlOGLG00000002938, ORGLA12G0152000, ORGLA10G0118700, ORGLA09G0139100, ORGLA08G0077800, ORGLA07G0192000, EPlOGLG00000028801, ORGLA02G0116000, ORGLA04G0017700, ORGLA03G0069500, ORGLA05G0206500, ORGLA03G0388900,
EPlOGLG00000015096, ORGLA01G0343100, EPlOGLG00000034474, ORGLA06G0093700, ORGLA03G0060300, EPlOGLG00000032093, ORGLA08G0095200, ORGLA01G0297800, ORGLA07G0029100, ORGLA04G0262600, EPlOGLG00000001450, ORGLA02G0194500, ORGLA04G0261100, ORGLA08G0069100, ORGLA01G0017100, EPlOGLG00000024348, ORGLA07G0131800, ORGLA07G0019500, ORGLA01G0381200, EPlOGLG00000015617, ORGLA11G0175900, ORGLA08G0012100, EPlOGLG00000015201, ORGLA04G0026400, ORGLA11G0000200,
EPlOGLG00000005672, EPlOGLG00000035884, ORGLA08G0159500, ORGLA11G0072600, ORGLA03G0218000, ORGLA01G0232600, ORGLA10G0074000, ORGLA07G0208500, EPlOGLG00000030995, ORGLA02G0073700, ORGLA11G0068600, ORGLA02G0168500, ORGLA12G0184200, ORGLA07G0265600, ORGLA04G0155100, ORGLA02G0118900, EPlOGLG00000034820, ORGLA09G0042800, ORGLA05G0029800, ORGLA06G0161900, EPlOGLG00000007899, ORGLA01G0175800, ORGLA08G0041000, EPlOGLG00000027707, EPlOGLG00000003138,
ORGLA07G0120000, ORGLA08G0163700, ORGLA07G0074500, ORGLA01G0004700, EPlOGLG00000035519, ORGLA02G0323000, ORGLA02G0254200, ORGLA01G0327800, ORGLA03G0040800, ORGLA02G0198500, EPlOGLG00000010724, EPlOGLG00000032279, ORGLA06G0061200, EPlOGLG00000033055, ORGLA12G0173500, ORGLA09G0074200, ORGLA01G0349800, EPlOGLG00000041015, ORGLA05G0092700, ORGLA04G0162500, ORGLA07G0044000, ORGLA03G0199700, ORGLA04G0154800, ORGLA04G0055100, ORGLA02G0315500,
ORGLA01G0196700, EPlOGLG00000029700, EPlOGLG00000001803, EPlOGLG00000036573, EPlOGLG00000015196, ORGLA12G0059500, ORGLA01G0392100, ORGLA05G0145500, ORGLA04G0232300, ORGLA01G0372400, EPlOGLG00000004324, ORGLA02G0294500, EPlOGLG00000030533, EPlOGLG00000004443, ORGLA03G0128800, ORGLA02G0330700, ORGLA04G0030400, ORGLA03G0070300, EPlOGLG00000018911, ORGLA01G0372100, ORGLA11G0014300, ORGLA08G0122600, EPlOGLG00000019770, EPlOGLG00000041083, ORGLA03G0009100,
ORGLA10G0114100, EPlOGLG00000030085, ORGLA02G0199300, ORGLA02G0067700, ORGLA02G0323300, ORGLA03G0166900, EPlOGLG00000014874, ORGLA01G0102900, ORGLA09G0116800, ORGLA07G0151900, EPlOGLG00000030443, ORGLA01G0281000, EPlOGLG00000005594, ORGLA03G0109800, ORGLA02G0179400, ORGLA05G0038800, ORGLA03G0380900, EPlOGLG00000001669, ORGLA09G0100400, EPlOGLG00000022016, ORGLA10G0123400, ORGLA08G0069600, ORGLA05G0199700, ORGLA10G0036500, ORGLA03G0049700,
ORGLA08G0079700, ORGLA04G0057300, ORGLA12G0130000, ORGLA06G0277300, ORGLA07G0215300, EPlOGLG00000018330, ORGLA01G0096200, ORGLA02G0307000, ORGLA03G0346800, ORGLA03G0312500, ORGLA11G0198100, ORGLA11G0140100, EPlOGLG00000017813, ORGLA03G0268300, ORGLA03G0181500, ORGLA03G0256600, EPlOGLG00000001919, ORGLA08G0218800, ORGLA07G0202200, ORGLA12G0086800, ORGLA03G0207800, ORGLA12G0131100, EPlOGLG00000037804, EPlOGLG00000035254, ORGLA07G0201400,
ORGLA03G0236700, ORGLA05G0168900, ORGLA04G0116900, EPlOGLG00000019114, ORGLA07G0215100, EPlOGLG00000029961, EPlOGLG00000001909, EPlOGLG00000018455, ORGLA10G0015200, EPlOGLG00000038650, EPlOGLG00000001996, ORGLA12G0132700, ORGLA02G0205200, ORGLA01G0325700, ORGLA07G0240100, ORGLA07G0084800, ORGLA04G0276800, ORGLA04G0096600, ORGLA03G0048300, ORGLA01G0140100, EPlOGLG00000025525, ORGLA04G0067600, ORGLA07G0193800, ORGLA04G0094700, EPlOGLG00000000981,
EPlOGLG00000006297, ORGLA06G0072600, ORGLA03G0039800, EPlOGLG00000016059, ORGLA01G0246400, ORGLA03G0343500, ORGLA02G0337400, ORGLA11G0136700, ORGLA10G0100700, ORGLA06G0219700, ORGLA02G0247200, ORGLA03G0369500, EPlOGLG00000037088, ORGLA05G0233100, ORGLA05G0013700, ORGLA01G0302300, ORGLA08G0121400, ORGLA10G0113200, ORGLA03G0345200, ORGLA12G0088800, ORGLA10G0120000, EPlOGLG00000014474, ORGLA10G0131500, EPlOGLG00000019015, ORGLA04G0068900,
ORGLA05G0005700, EPlOGLG00000001622, ORGLA11G0105500, ORGLA06G0045700, ORGLA01G0175400, ORGLA11G0137500, ORGLA08G0104100, ORGLA05G0232900, ORGLA01G0089900, ORGLA03G0118100, ORGLA06G0135600, ORGLA01G0096400, ORGLA03G0138300, ORGLA05G0184100, EPlOGLG00000007821, ORGLA01G0194100, ORGLA02G0200800, ORGLA04G0216900, ORGLA08G0003300, ORGLA05G0108200, EPlOGLG00000019068, ORGLA01G0224900, ORGLA03G0245600, ORGLA01G0127600, ORGLA08G0127800,
ORGLA01G0305600, ORGLA01G0287800, ORGLA04G0201000, EPlOGLG00000009654, ORGLA08G0019700, ORGLA12G0037900, ORGLA06G0096400, EPlOGLG00000004057, ORGLA02G0215700, EPlOGLG00000017915, ORGLA09G0112600, ORGLA07G0156300, ORGLA08G0129100, ORGLA03G0256700, ORGLA01G0148300, EPlOGLG00000034046, ORGLA01G0345400, ORGLA02G0044100, ORGLA02G0222500, ORGLA08G0117200, ORGLA03G0037600, ORGLA09G0091200, ORGLA01G0361100, ORGLA06G0207900, EPlOGLG00000021976,
ORGLA05G0022300, ORGLA10G0026600, ORGLA04G0258200, ORGLA07G0002200, ORGLA02G0174600, ORGLA05G0162000, EPlOGLG00000034716, ORGLA01G0251900, EPlOGLG00000029394, ORGLA11G0113700, ORGLA08G0150100, ORGLA06G0219500, ORGLA10G0035600, EPlOGLG00000038192, EPlOGLG00000024020, ORGLA06G0252700, ORGLA07G0196300, EPlOGLG00000007732, ORGLA01G0034500, ORGLA01G0022900, ORGLA03G0313100, ORGLA01G0142200, EPlOGLG00000038880, ORGLA03G0294000, ORGLA12G0131700,
ORGLA10G0042500, ORGLA01G0216900, EPlOGLG00000023937, ORGLA02G0001400, EPlOGLG00000008043, ORGLA07G0035000, ORGLA11G0009800, ORGLA03G0210800, ORGLA02G0009100, EPlOGLG00000024443, ORGLA09G0037000, EPlOGLG00000031775, ORGLA02G0266200, ORGLA03G0256300, ORGLA03G0215500, ORGLA10G0132500, ORGLA07G0147800, ORGLA05G0051300, ORGLA08G0224200, EPlOGLG00000034337, ORGLA03G0220000, ORGLA10G0028900, EPlOGLG00000012653, ORGLA09G0059500, ORGLA03G0058400,
ORGLA07G0043100, EPlOGLG00000024319, ORGLA02G0086500, ORGLA08G0106100, ORGLA07G0080800, ORGLA03G0302000, ORGLA10G0134400, ORGLA02G0354000, EPlOGLG00000020279, EPlOGLG00000035181, ORGLA07G0167800, ORGLA02G0166600, ORGLA04G0168700, ORGLA10G0120200, ORGLA03G0194200, ORGLA04G0021700, ORGLA02G0025500, ORGLA05G0041600, ORGLA08G0087100, ORGLA03G0326400, ORGLA03G0277000, ORGLA01G0003900, EPlOGLG00000035795, ORGLA07G0133200, ORGLA02G0213900,
ORGLA03G0331200, ORGLA03G0082900, EPlOGLG00000020069, EPlOGLG00000034427, ORGLA04G0203700, ORGLA02G0311300, ORGLA07G0036900, ORGLA04G0117800, ORGLA03G0104700, EPlOGLG00000002929, ORGLA12G0192700, ORGLA02G0026900, ORGLA11G0046400, ORGLA08G0101800, ORGLA11G0115100, EPlOGLG00000035832, EPlOGLG00000035477, ORGLA04G0264000, ORGLA12G0014400, ORGLA09G0042000, ORGLA01G0264100, ORGLA09G0034000, ORGLA06G0202100, ORGLA06G0134800, ORGLA01G0081900,
EPlOGLG00000024616, ORGLA06G0156700, ORGLA10G0144000, ORGLA03G0411500, ORGLA05G0093600, NCS6, EPlOGLG00000037198, ORGLA03G0066000, ORGLA11G0223400, ORGLA05G0037200, EPlOGLG00000000840, EPlOGLG00000011073, ORGLA04G0268700, ORGLA05G0222000, EPlOGLG00000018759, EPlOGLG00000009153, EPlOGLG00000016981, EPlOGLG00000034563, ORGLA01G0302700, ORGLA03G0040900, ORGLA08G0167100, EPlOGLG00000029675, ORGLA12G0074500, ORGLA10G0019600, EPlOGLG00000002039,
ORGLA07G0023400, ORGLA08G0017100, ORGLA03G0401100, ORGLA06G0110600, ORGLA09G0106600, ORGLA04G0087700, ORGLA08G0094900, ORGLA03G0095500, ORGLA08G0000400, ORGLA04G0104100, EPlOGLG00000007845, ORGLA07G0005500, ORGLA08G0128700, EPlOGLG00000034469, ORGLA06G0294800, ORGLA05G0107000, ORGLA06G0014800, EPlOGLG00000030473, EPlOGLG00000012843, ORGLA03G0017100, ORGLA06G0200400, ORGLA10G0137300, ORGLA05G0108100, EPlOGLG00000019234, ORGLA02G0095400,
ORGLA10G0015000, EPlOGLG00000028642, ORGLA05G0008900, ORGLA12G0158600, ORGLA03G0403800, ORGLA02G0170700, ORGLA04G0144700, EPlOGLG00000030452, ORGLA07G0207200, EPlOGLG00000025604, EPlOGLG00000040220, ORGLA09G0058900, ORGLA02G0168600, ORGLA01G0248100, ORGLA03G0307600, ORGLA03G0213200, ORGLA06G0169200, EPlOGLG00000038165, EPlOGLG00000022556, EPlOGLG00000036142, ORGLA05G0170000, ORGLA05G0219900, EPlOGLG00000027617, EPlOGLG00000023975, ORGLA02G0103300,
ORGLA04G0239900, ORGLA02G0114500, ORGLA01G0346800, ORGLA03G0342600, EPlOGLG00000035921, ORGLA03G0227200, ORGLA02G0096900, ORGLA03G0090200, ORGLA04G0138000, ORGLA09G0127400, ORGLA02G0264400, EPlOGLG00000000863, ORGLA05G0133400, ORGLA01G0397700, ORGLA01G0389600, ORGLA02G0005700, ORGLA08G0039300, ORGLA01G0187000, ORGLA12G0069200, ORGLA03G0045800, ORGLA06G0227600, ORGLA01G0329000, ORGLA08G0090900, ORGLA06G0255900, ORGLA10G0157600,
ORGLA12G0001400, ORGLA05G0145300, EPlOGLG00000019472, ORGLA05G0041700, EPlOGLG00000036560, ORGLA02G0260700, ORGLA11G0000900, EPlOGLG00000002708, EPlOGLG00000032204, ORGLA03G0076500, EPlOGLG00000040312, ORGLA06G0020100, ORGLA09G0002300, EPlOGLG00000033771, ORGLA05G0065600, EPlOGLG00000001915, ORGLA03G0283300, ORGLA01G0061800, ORGLA12G0186400, ORGLA02G0084900, ORGLA12G0063200, ORGLA05G0233400, EPlOGLG00000000997, ORGLA11G0013100, EPlOGLG00000034502,
ORGLA05G0017200, ORGLA06G0000600, ORGLA01G0105600, EPlOGLG00000035833, EPlOGLG00000004421, ORGLA05G0001300, ORGLA05G0207700, EPlOGLG00000020544, ORGLA02G0316500, EPlOGLG00000002558, ORGLA01G0201300, ORGLA01G0351200, ORGLA03G0137900, ORGLA05G0002500, ORGLA08G0166800, ORGLA03G0289300, ORGLA03G0007500, ORGLA11G0028100, ORGLA07G0001600, ORGLA03G0277800, EPlOGLG00000039595, ORGLA11G0164500, ORGLA04G0034800, ORGLA01G0237900, ORGLA08G0049100,
EPlOGLG00000001511, ORGLA01G0396400, ORGLA02G0018200, ORGLA06G0055500, ORGLA03G0052000, ORGLA01G0411200, ORGLA04G0066500, ORGLA01G0137500, ORGLA03G0020900, EPlOGLG00000034143, ORGLA02G0048500, ORGLA03G0162900, EPlOGLG00000032720, EPlOGLG00000021316, ORGLA02G0153400, EPlOGLG00000001684, ORGLA06G0127400, EPlOGLG00000019899, ORGLA12G0132900, EPlOGLG00000036949, EPlOGLG00000000736, ORGLA03G0207300, ORGLA01G0401300, ORGLA02G0233700, ORGLA06G0234000,
ORGLA04G0062300, EPlOGLG00000021227, ORGLA09G0107000, ORGLA09G0180000, ORGLA03G0060500, ORGLA08G0074000, EPlOGLG00000014847, EPlOGLG00000011937, ORGLA11G0117200, ORGLA04G0115000, ORGLA09G0071700, ORGLA06G0088400, ORGLA12G0170700, ORGLA07G0048100, ORGLA07G0161900, ORGLA03G0329100, ORGLA01G0353500, ORGLA03G0221600, ORGLA06G0211000, ORGLA11G0080800, ORGLA05G0060100, EPlOGLG00000025955, ORGLA01G0067100, EPlOGLG00000005508, ORGLA12G0027700,
ORGLA03G0248100, ORGLA09G0041900, ORGLA06G0023600, ORGLA06G0053700, ORGLA06G0111600, EPlOGLG00000020990, EPlOGLG00000001855, EPlOGLG00000021351, EPlOGLG00000015047, ORGLA10G0111900, ORGLA03G0087100, EPlOGLG00000040332, ORGLA01G0311900, ORGLA03G0167900, ORGLA09G0110900, ORGLA01G0413400, ORGLA05G0139100, ORGLA06G0097400, EPlOGLG00000019092, ORGLA11G0010300, ORGLA05G0240800, ORGLA03G0303000, ORGLA05G0068000, ORGLA05G0234100, ORGLA11G0034000,
ORGLA08G0007900, EPlOGLG00000012929, ORGLA08G0216700, ORGLA12G0168800, ORGLA01G0389300, ORGLA11G0062500, ORGLA02G0048300, ORGLA07G0194400, ORGLA03G0137000, ORGLA02G0299500, EPlOGLG00000029624, ORGLA06G0059200, ORGLA07G0038700, EPlOGLG00000032433, ORGLA04G0079100, EPlOGLG00000028219, EPlOGLG00000029773, ORGLA03G0210600, ORGLA10G0030500, EPlOGLG00000033437, ORGLA06G0075000, EPlOGLG00000009235, ORGLA04G0104600, ORGLA07G0062500, ORGLA06G0219800,
ORGLA01G0034600, EPlOGLG00000025471, ORGLA04G0057700, EPlOGLG00000040833, ORGLA10G0151900, ORGLA06G0033800, ORGLA06G0077200, ORGLA02G0062100, ORGLA08G0134400, ORGLA04G0135300, ORGLA01G0199600, ORGLA07G0031700, ORGLA07G0166700, ORGLA03G0254800, EPlOGLG00000035250, ORGLA02G0264500, ORGLA06G0301700, ORGLA03G0143200, ORGLA02G0317700, ORGLA04G0158500, ORGLA06G0277900, ORGLA10G0015800, ORGLA06G0043600, ORGLA05G0173000, ORGLA01G0269800
